Regulon: SOC1 targets (part 3 of 5)
Species: Arabis alpina
Database: PlantRegMap
Transcription factor gene: AALP_AA4G246000
Method: promoter scan with the factor's binding motif, no further support

Genes with the motif in their promoter, continued:
AALP_AA8G338000, AALP_AA4G248700, AALP_AA3G309300, AALP_AA4G119800, AALP_AA2G146300, AALP_AA2G126500, AALP_AA8G137900, AALP_AA6G082600, AALP_AA8G155700, AALP_AA2G096900, AALP_AA1G236900, AALP_AA6G319000, AALP_AA7G062500, AALP_AA3G065200, AALP_AA7G003100, AALP_AA2G009100, AALP_AA2G212500, AALP_AA4G071500, AALP_AA5G149500, AALP_AA8G326400, AALP_AA1G247500, AALP_AA7G172700, AALP_AA8G236000, AALP_AA4G082300, AALP_AA6G138600,
AALP_AA6G197200, AALP_AA1G181200, AALP_AA3G145900, AALP_AA8G126800, AALP_AA5G121600, AALP_AA8G078200, AALP_AA1G261500, AALP_AA1G323100, AALP_AA8G492200, AALP_AA2G182100, AALP_AA8G314800, AALP_AA1G241800, AALP_AA6G063100, AALP_AA5G188500, AALP_AA3G255000, AALP_AA3G175200, AALP_AA2G250000, AALP_AA4G082200, AALP_AA8G163100, AALP_AA6G344300, AALP_AA2G058300, AALP_AA8G012100, AALP_AA1G075300, AALP_AA7G139500, AALP_AA8G300700,
AALP_AA8G003800, AALP_AA7G007100, AALP_AA2G116200, AALP_AA3G003000, AALP_AA1G041300, AALP_AAs74016U000400, AALP_AAs50665U001000, AALP_AA5G119100, AALP_AA6G314100, AALP_AA8G308000, AALP_AA4G175700, AALP_AA5G281700, AALP_AA2G041800, AALP_AA4G088400, AALP_AA5G169500, AALP_AA7G222100, AALP_AA8G515300, AALP_AA5G006800, AALP_AA8G327900, AALP_AAs71156U000100, AALP_AA4G206400, AALP_AA3G300600, AALP_AA8G327400, AALP_AA1G084300, AALP_AA3G155000,
AALP_AAs47440U000100, AALP_AA6G067700, AALP_AA8G114600, AALP_AA8G167200, AALP_AA5G000900, AALP_AA6G118600, AALP_AA4G087900, AALP_AA3G194700, AALP_AA4G046000, AALP_AA1G012700, AALP_AA3G187500, AALP_AA4G059700, AALP_AA2G091700, AALP_AA6G285800, AALP_AA6G024500, AALP_AA8G428700, AALP_AA7G098800, AALP_AA8G503000, AALP_AA8G209000, AALP_AA4G255100, AALP_AA4G047000, AALP_AA3G120600, AALP_AA5G166000, AALP_AA4G115400, AALP_AA2G186800,
AALP_AA8G206400, AALP_AA5G086600, AALP_AA8G223200, AALP_AA7G044700, AALP_AA2G174000, AALP_AA4G104900, AALP_AA4G116900, AALP_AA2G196000, AALP_AA1G007700, AALP_AA4G127600, AALP_AA4G151800, AALP_AA3G100200, AALP_AAs57225U000100, AALP_AA1G039300, AALP_AA5G047000, AALP_AA1G093600, AALP_AA4G142700, AALP_AA8G167100, AALP_AA7G178900, AALP_AA3G095600, AALP_AA7G060900, AALP_AA5G003500, AALP_AA5G190900, AALP_AA7G082100, AALP_AA3G007600,
AALP_AAs57989U000300, AALP_AA6G094600, AALP_AA3G059000, AALP_AA1G215000, AALP_AA8G040700, AALP_AA6G263100, AALP_AA8G038000, AALP_AA5G145800, AALP_AA4G247000, AALP_AA1G309500, AALP_AA8G480000, AALP_AA3G090300, AALP_AA8G313400, AALP_AA1G161000, AALP_AA8G460600, AALP_AAs61551U000100, AALP_AA3G136700, AALP_AA5G276100, AALP_AA6G073800, AALP_AA5G052900, AALP_AA4G159400, AALP_AA3G169000, AALP_AA8G360200, AALP_AA7G188100, AALP_AA8G334400,
AALP_AA6G200800, AALP_AA3G078000, AALP_AA7G109100, AALP_AA2G138100, AALP_AA8G204400, AALP_AA8G021600, AALP_AA3G006500, AALP_AA7G163800, AALP_AAs49767U000200, AALP_AA2G028900, AALP_AA4G194700, AALP_AA2G084900, AALP_AA7G124600, AALP_AA6G267600, AALP_AA6G231300, AALP_AAs40079U000200, AALP_AA8G031000, AALP_AA3G235900, AALP_AA3G005600, AALP_AA5G110800, AALP_AA1G058800, AALP_AA8G423900, AALP_AA3G128600, AALP_AAs62367U000700, AALP_AA8G420400,
AALP_AA1G336100, AALP_AA1G213800, AALP_AA4G145000, AALP_AA3G028400, AALP_AA1G026100, AALP_AA5G246600, AALP_AAs66918U001200, AALP_AA6G332300, AALP_AA7G179300, AALP_AA6G189900, AALP_AA7G249900, AALP_AA6G247700, AALP_AA4G190400, AALP_AA5G197500, AALP_AA3G184500, AALP_AA6G242200, AALP_AA3G323400, AALP_AA4G243200, AALP_AA1G037200, AALP_AA3G163900, AALP_AA2G018300, AALP_AA2G038700, AALP_AA5G166100, AALP_AA1G233500, AALP_AA1G293300,
AALP_AA4G250100, AALP_AA7G002900, AALP_AA5G165300, AALP_AA2G095800, AALP_AA6G338600, AALP_AA6G246600, AALP_AA6G011000, AALP_AA1G131200, AALP_AA2G160800, AALP_AA7G265100, AALP_AA1G149300, AALP_AA1G316900, AALP_AA5G264500, AALP_AA2G061800, AALP_AA3G131500, AALP_AA3G198000, AALP_AA7G271700, AALP_AA4G104500, AALP_AA5G142200, AALP_AA1G035600, AALP_AA8G050100, AALP_AA8G488500, AALP_AA3G090000, AALP_AA3G320500, AALP_AA2G226500,
AALP_AA5G109500, AALP_AA2G115100, AALP_AA3G358100, AALP_AA3G249200, AALP_AA6G233400, AALP_AA6G148800, AALP_AA5G036700, AALP_AA8G067200, AALP_AA6G125200, AALP_AA6G296600, AALP_AA1G112100, AALP_AA4G101000, AALP_AA3G367200, AALP_AA6G345500, AALP_AA1G031700, AALP_AA2G224200, AALP_AA8G293000, AALP_AA3G068000, AALP_AA8G373400, AALP_AA1G226200, AALP_AA1G180500, AALP_AA4G142400, AALP_AA6G305200, AALP_AA1G200700, AALP_AA2G104900,
AALP_AA6G134400, AALP_AAs42834U000100, AALP_AA8G118200, AALP_AA6G206100, AALP_AA8G393400, AALP_AA1G077000, AALP_AA8G373700, AALP_AA7G216100, AALP_AA3G044900, AALP_AA1G320000, AALP_AA5G105500, AALP_AA4G069500, AALP_AAs59235U000300, AALP_AA8G153200, AALP_AA2G085100, AALP_AA4G029500, AALP_AA8G195600, AALP_AA2G111400, AALP_AA1G108200, AALP_AA3G243100, AALP_AA3G358300, AALP_AA2G239700, AALP_AA7G196100, AALP_AA1G057100, AALP_AA8G178700,
AALP_AA8G072000, AALP_AA6G054500, AALP_AA2G073400, AALP_AA8G049000, AALP_AA1G302700, AALP_AA8G090700, AALP_AA2G200500, AALP_AA4G085900, AALP_AAs41122U000200, AALP_AA5G056600, AALP_AA1G189600, AALP_AA6G023700, AALP_AA5G272500, AALP_AA1G008000, AALP_AA3G224200, AALP_AA7G133300, AALP_AA1G343300, AALP_AA8G243800, AALP_AAs69640U000100, AALP_AA8G260000, AALP_AA8G270100, AALP_AA5G240900, AALP_AA5G138800, AALP_AA6G058400, AALP_AA3G342000,
AALP_AA2G114000, AALP_AA8G070200, AALP_AA6G101000, AALP_AA8G143600, AALP_AA5G055300, AALP_AA8G265200, AALP_AA7G089600, AALP_AA5G256800, AALP_AA7G099900, AALP_AA6G356200, AALP_AA3G131100, AALP_AA6G058200, AALP_AA4G087300, AALP_AA6G061600, AALP_AA8G048900, AALP_AA3G202900, AALP_AA3G350500, AALP_AA8G384100, AALP_AA1G158000, AALP_AA2G217700, AALP_AA8G404700, AALP_AA5G219600, AALP_AA1G172700, AALP_AA4G218000, AALP_AA1G142100,
AALP_AA2G048500, AALP_AA3G257600, AALP_AA3G168400, AALP_AA4G130500, AALP_AA8G175500, AALP_AA1G129600, AALP_AA8G404200, AALP_AA2G232100, AALP_AA6G223300, AALP_AA5G248200, AALP_AA8G443100, AALP_AAs71059U000200, AALP_AA3G260200, AALP_AA3G256600, AALP_AA4G265000, AALP_AA3G140800, AALP_AA8G033900, AALP_AA8G365500, AALP_AA5G193800, AALP_AA5G086700, AALP_AA3G354700, AALP_AA3G266100, AALP_AA3G300500, AALP_AA4G109200, AALP_AA6G295900,
AALP_AA3G207600, AALP_AA3G375600, AALP_AA7G004900, AALP_AA5G256500, AALP_AA8G261700, AALP_AA2G022600, AALP_AA2G248400, AALP_AA6G225300, AALP_AAs49702U000100, AALP_AA7G213500, AALP_AA8G247500, AALP_AA4G140800, AALP_AA1G148600, AALP_AAs45790U000100, AALP_AA2G256400, AALP_AA6G240100, AALP_AA5G217700, AALP_AA3G186000, AALP_AA5G198400, AALP_AAs72681U000100, AALP_AA3G060300, AALP_AA1G300000, AALP_AA5G137800, AALP_AA6G159000, AALP_AA1G266800,
AALP_AA1G247700, AALP_AA5G099700, AALP_AA7G279100, AALP_AA1G067000, AALP_AA3G016400, AALP_AA2G227800, AALP_AA1G083900, AALP_AA1G130500, AALP_AA4G142600, AALP_AA1G240400, AALP_AAs55560U000700, AALP_AA6G128300, AALP_AA5G112800, AALP_AA5G178700, AALP_AA5G087000, AALP_AA5G022400, AALP_AA6G341300, AALP_AA7G162800, AALP_AA2G247600, AALP_AA1G190300, AALP_AA8G347800, AALP_AA6G003400, AALP_AA1G157900, AALP_AA7G170600, AALP_AA8G456600,
AALP_AA7G092100, AALP_AA1G188100, AALP_AAs74022U000100, AALP_AA8G073700, AALP_AA8G474400, AALP_AA5G267300, AALP_AA7G223600, AALP_AA3G294000, AALP_AAs48356U000600, AALP_AA1G341900, AALP_AA2G112400, AALP_AA5G084900, AALP_AA1G145200, AALP_AA4G021000, AALP_AA3G291500, AALP_AAs63550U000100, AALP_AA5G120300, AALP_AA8G499500, AALP_AA1G290000, AALP_AA1G126900, AALP_AA2G166200, AALP_AA3G353400, AALP_AAs62367U000600, AALP_AA8G157600, AALP_AA2G028200,
AALP_AAs48794U000300, AALP_AA7G228700, AALP_AAs51680U000100, AALP_AA3G341100, AALP_AA4G166800, AALP_AA2G061500, AALP_AA6G138300, AALP_AA2G104200, AALP_AA3G147400, AALP_AA4G178900, AALP_AA1G232200, AALP_AA8G191200, AALP_AAs41751U000100, AALP_AA3G177700, AALP_AA7G140900, AALP_AA7G067400, AALP_AA8G155900, AALP_AA8G127400, AALP_AA7G135700, AALP_AA3G365800, AALP_AA6G035100, AALP_AA6G112200, AALP_AA4G259800, AALP_AA6G325600, AALP_AA4G256800,
AALP_AAs41823U000100, AALP_AA6G021200, AALP_AA7G032000, AALP_AA3G066700, AALP_AA3G144300, AALP_AA2G091200, AALP_AA8G260100, AALP_AA3G231900, AALP_AA1G003700, AALP_AA3G302800, AALP_AA1G082100, AALP_AA5G220100, AALP_AA7G109000, AALP_AA8G483000, AALP_AA5G050000, AALP_AA3G299700, AALP_AA4G227200, AALP_AA3G059500, AALP_AAs64732U000200, AALP_AA8G046100, AALP_AA2G033500, AALP_AA5G152200, AALP_AA3G288700, AALP_AA5G279500, AALP_AA4G098700,
AALP_AA5G143700, AALP_AA5G150200, AALP_AA2G057000, AALP_AA2G173300, AALP_AA8G127100, AALP_AA2G219600, AALP_AA1G225700, AALP_AA1G293800, AALP_AA8G114700, AALP_AA4G268100, AALP_AA1G105200, AALP_AA1G196200, AALP_AA2G002300, AALP_AA3G289800, AALP_AA6G316700, AALP_AA7G163200, AALP_AA3G274700, AALP_AA1G291900, AALP_AAs49668U000100, AALP_AA5G161100, AALP_AA8G487200, AALP_AA1G337300, AALP_AA1G061500, AALP_AA7G008600, AALP_AA8G414200,
AALP_AA4G265900, AALP_AA2G217400, AALP_AA8G134600, AALP_AA7G042000, AALP_AA2G021000, AALP_AA5G192100, AALP_AA2G018600, AALP_AA8G331400, AALP_AA4G090300, AALP_AA6G353800, AALP_AA3G285100, AALP_AA6G129100, AALP_AA4G239900, AALP_AA6G262900, AALP_AA8G193600, AALP_AA8G282700, AALP_AA4G270900, AALP_AAs70636U001500, AALP_AAs50850U000200, AALP_AA1G039100, AALP_AAs46461U000100, AALP_AA3G325300, AALP_AA7G254400, AALP_AA8G508700, AALP_AA2G190500,
AALP_AA4G200100, AALP_AA8G363600, AALP_AA3G339400, AALP_AA8G024300, AALP_AA8G475600, AALP_AAs65984U000100, AALP_AA8G216100, AALP_AAs71510U000100, AALP_AAs55592U000100, AALP_AA7G199400, AALP_AA6G303400, AALP_AA2G241100, AALP_AA5G023400, AALP_AA1G220100, AALP_AA8G409000, AALP_AA3G260400, AALP_AA1G043900, AALP_AA3G030000, AALP_AA3G058900, AALP_AA8G392200, AALP_AA5G226800, AALP_AA6G152600, AALP_AA3G156600, AALP_AA8G080300, AALP_AA5G040000,
AALP_AAs42697U000500, AALP_AA3G189500, AALP_AA1G026900, AALP_AA4G075200, AALP_AA8G394600, AALP_AA5G117100, AALP_AAs42697U000200, AALP_AA7G025900, AALP_AAs71109U000100, AALP_AAs49758U000300, AALP_AA6G205000, AALP_AA3G127200, AALP_AA2G245000, AALP_AA3G048700, AALP_AA5G150500, AALP_AA7G163700, AALP_AA7G024400, AALP_AA8G045300, AALP_AA3G167500, AALP_AA3G370600, AALP_AA8G016200, AALP_AA6G102600, AALP_AA7G158500, AALP_AA3G129200, AALP_AA6G007400,
AALP_AA3G188500, AALP_AA3G176300, AALP_AA1G184100, AALP_AA5G240100, AALP_AA7G011700, AALP_AA4G114900, AALP_AA4G066900, AALP_AA6G271700, AALP_AA1G126700, AALP_AA3G300900, AALP_AA2G169300, AALP_AA8G063700, AALP_AA7G030500, AALP_AA6G184400, AALP_AA7G028000, AALP_AA5G012500, AALP_AA4G162100, AALP_AA5G278000, AALP_AA6G222200, AALP_AA1G263800, AALP_AA7G099100, AALP_AA6G202400, AALP_AA3G218100, AALP_AA8G340000, AALP_AA3G092100,
AALP_AAs47067U000300, AALP_AA8G469400, AALP_AA1G185100, AALP_AAs46508U000100, AALP_AAs72355U000500, AALP_AA1G036600, AALP_AA8G010200, AALP_AA3G021100, AALP_AAs64964U000100, AALP_AA5G271500, AALP_AAs49008U000200, AALP_AA3G050700, MLO, AALP_AA3G064800, AALP_AA2G183800, AALP_AA2G142500, AALP_AA6G196200, AALP_AA6G088600, AALP_AA3G171700, AALP_AA8G436500, AALP_AA7G201900, AALP_AA6G167900, AALP_AA2G050800, AALP_AA3G038400, AALP_AA7G177700,
AALP_AA5G277400, AALP_AA8G135800, AALP_AA3G321900, AALP_AAs66355U000100, AALP_AA1G013500, AALP_AA8G502900, AALP_AAs46524U000300, AALP_AA8G119600, AALP_AA8G089000, AALP_AA1G008700, AALP_AA4G187900, AALP_AA8G394300, AALP_AA5G033100, AALP_AA7G246600, AALP_AAs71419U000100, AALP_AA8G055300, AALP_AA6G270000, AALP_AAs39384U000100, AALP_AA4G036100, AALP_AA5G066900, AALP_AA8G208000, AALP_AA5G147100, AALP_AA8G016000, AALP_AA1G224200, AALP_AA2G065200,
AALP_AA3G087700, AALP_AA7G192400, AALP_AAs53426U000100, AALP_AA7G166900, AALP_AA6G301900, AALP_AA3G139500, AALP_AA3G269300, AALP_AA8G446800, AALP_AA3G112600, AALP_AAs58904U000300, AALP_AA5G112100, AALP_AA7G092000, AALP_AA5G095600, AALP_AA8G203900, AALP_AA2G148900, AALP_AA1G342400, AALP_AA3G196500, AALP_AA3G263000, AALP_AA6G288800, AALP_AA8G350900, AALP_AA7G226200, AALP_AA8G352600, AALP_AA8G460100, AALP_AA3G197800, AALP_AA1G329400,
AALP_AA2G063000, AALP_AA2G195800, AALP_AA6G154900, AALP_AA1G311800, AALP_AA7G173600, AALP_AA8G388200, AALP_AA8G418400, AALP_AA5G007900, AALP_AA6G212700, AALP_AA3G288400, AALP_AA2G210900, AALP_AA5G198200, AALP_AA6G064300, AALP_AA8G513000, AALP_AAs41867U000100, AALP_AA8G106900, AALP_AA2G059300, AALP_AA8G356800, AALP_AA5G010100, AALP_AA8G372200, AALP_AA1G154200, AALP_AA8G496500, AALP_AA4G113300, AALP_AA8G095300, AALP_AA6G333400,
AALP_AA6G244600, AALP_AA7G196200, AALP_AA7G232300, AALP_AA1G315600, AALP_AA8G144900, AALP_AA8G025600, AALP_AAs51386U000100, AALP_AA7G141400, AALP_AA3G285400, AALP_AA8G287300, AALP_AA1G050700, AALP_AA5G260500, AALP_AAs63007U000100, AALP_AA4G243900, AALP_AA6G271100, AALP_AA1G023900, AALP_AA6G033000, AALP_AA3G286200, AALP_AA8G013900, AALP_AAs56226U000100, AALP_AA5G064100, AALP_AA6G234300, AALP_AA8G291400, AALP_AA5G040300, AALP_AA4G093700,
AALP_AA8G384500, AALP_AA1G190600, AALP_AA6G096200, AALP_AA3G309900, AALP_AA5G223900, AALP_AAs65069U000100, AALP_AA8G042400, AALP_AAs58904U000200, AALP_AA4G195100, AALP_AA6G054600, AALP_AAs66747U002000, AALP_AA6G256000, AALP_AA8G167400, AALP_AA8G304700, AALP_AA7G156900, AALP_AA5G099900, AALP_AA3G077600, AALP_AA1G347600, AALP_AA8G134900, AALP_AA3G014500, AALP_AA5G171100, AALP_AA6G021700, AALP_AA3G056800, AALP_AA8G087300, AALP_AA4G110500,
AALP_AA4G239800, AALP_AA7G210500, AALP_AAs65172U000200, AALP_AA4G205000, AALP_AA8G067300, AALP_AA7G012100, AALP_AA1G303400, AALP_AA8G057200, AALP_AA7G084800, AALP_AA5G250400, AALP_AA2G206900, AALP_AA6G311800, AALP_AA1G065500, AALP_AAs50152U000100, AALP_AA1G271800, AALP_AA5G121500, AALP_AA3G125600, AALP_AA8G253600, AALP_AA3G319000, AALP_AAs42859U000100, AALP_AA8G344000, AALP_AA8G437600, AALP_AA7G175900, AALP_AAs57866U000100, AALP_AA3G276000,
AALP_AA4G038900, AALP_AA5G092100, AALP_AAs58859U000100, AALP_AA4G043400, AALP_AAs51817U000100, AALP_AA3G144100, AALP_AA5G082500, AALP_AA8G203000, AALP_AA6G226700, AALP_AA4G038200, AALP_AA5G268200, AALP_AA4G192600, AALP_AA8G492100, AALP_AA6G263400, AALP_AA8G211000, AALP_AA8G172100, AALP_AA7G261400, AALP_AA5G232700, AALP_AA8G511700, AALP_AA5G188100, AALP_AA3G114400, AALP_AA4G127300, AALP_AA8G326900, AALP_AA5G002100, AALP_AA8G287100,
AALP_AA4G032100, AALP_AA2G079700, AALP_AA6G228100, AALP_AA5G035100, AALP_AA3G007700, AALP_AA8G487300, AALP_AA4G245200, AALP_AA1G246800, AALP_AA1G045000, AALP_AA3G325000, AALP_AA6G343300, AALP_AA4G011800, AALP_AA4G076700, AALP_AA2G094200, AALP_AA3G023400, AALP_AA8G033600, AALP_AA3G354000, AALP_AA1G183100, AALP_AA5G153200, AALP_AA1G209300, AALP_AA4G089600, AALP_AA1G015000, AALP_AA4G202500, AALP_AA7G022700, AALP_AA6G235300,
AALP_AA2G243700, AALP_AA2G213300, AALP_AA1G328900, AALP_AA7G076200, AALP_AA3G012500, AALP_AA8G455500, AALP_AAs57670U000100, AALP_AA6G212200, AALP_AA1G347700, AALP_AA3G172200, AALP_AA7G124800, AALP_AA4G083000, AALP_AA6G001700, AALP_AA4G154100, AALP_AA4G168600, AALP_AA8G382000, AALP_AA3G046800, AALP_AA7G014700, AALP_AA8G375000, AALP_AA8G076700, AALP_AA1G253100, AALP_AA6G286300, AALP_AA4G187700, AALP_AA6G026300, AALP_AA3G066000,
AALP_AA1G205900, AALP_AA2G185600, AALP_AA6G240900, AALP_AA3G198900, AALP_AA2G243600, AALP_AA6G280500, AALP_AA1G047700, AALP_AA6G284000, AALP_AA8G240500, AALP_AA8G012300, AALP_AA6G148000, AALP_AA8G407400, AALP_AA6G144500, AALP_AA1G245400, AALP_AA3G312400, AALP_AA1G178700, AALP_AA1G342000, AALP_AA8G494700, AALP_AA8G323700, AALP_AA1G305700, AALP_AA1G032900, AALP_AAs47561U000700, AALP_AA8G461400, AALP_AA2G060900, AALP_AAs58858U000100,
AALP_AA2G214400, AALP_AA8G063200, AALP_AA6G252800, AALP_AA6G214600, AALP_AA8G295300, AALP_AA4G171800, AALP_AA3G270000, AALP_AA7G234300, AALP_AA7G083500, AALP_AA4G072200, AALP_AA6G091100, AALP_AAs40079U000100, AALP_AA1G208800, AALP_AAs71504U000100, AALP_AA7G154700, AALP_AA7G046700, AALP_AA8G450600, AALP_AA3G355000, AALP_AAs64068U000100, AALP_AA6G026800, AALP_AA7G244400, AALP_AA5G229000, AALP_AA5G200800, AALP_AAs40243U000100, AALP_AA7G015100,
AALP_AA1G101300, AALP_AA3G201000, AALP_AA5G275900, AALP_AA1G329100, AALP_AA8G388100, AALP_AA4G223200, AALP_AA2G084000, AALP_AA5G257700, AALP_AA6G030600, AALP_AA8G235400, AALP_AA6G319100, AALP_AA8G252500, AALP_AA2G039600, AALP_AA2G219500, AALP_AA6G319300, AALP_AA3G102200, AALP_AA1G252000, AALP_AA8G351600, AALP_AA8G095700, AALP_AA4G083600, AALP_AA5G074700, AALP_AA7G215100, AALP_AA8G238200, AALP_AA7G038500, AALP_AA6G025200,
AALP_AA3G088400, AALP_AA4G129000, AALP_AA7G137100, AALP_AAs46590U000100, AALP_AA8G488000, AALP_AA8G431300, AALP_AA1G190000, AALP_AA8G038900, AALP_AA5G034000, AALP_AA8G232800, AALP_AA6G008800, AALP_AA7G244700, AALP_AA5G176000, AALP_AA8G006800, AALP_AA7G259900, AALP_AA1G268400, AALP_AA8G415600, AALP_AA3G245000, AALP_AAs48833U000200, AALP_AA5G159600, AALP_AA5G152300, AALP_AA3G342900, AALP_AA5G154700, AALP_AA4G228700, AALP_AA8G125200,
AALP_AA6G248300, AALP_AA6G030500, AALP_AA2G244900, AALP_AA6G287300, AALP_AA8G226800, AALP_AA8G436000, AALP_AA7G102300, AALP_AA6G263700, AALP_AA6G046800, AALP_AA3G064300, AALP_AA1G008300, AALP_AA7G078200, AALP_AA7G074900, AALP_AA6G133900, AALP_AA5G113100, AALP_AAs60910U000200, AALP_AAs48948U000100, AALP_AA8G076900, AALP_AA7G068900, AALP_AA7G114000, AALP_AA2G030300, AALP_AA7G079500, AALP_AA6G152400, AALP_AA8G430500, AALP_AA3G108800,
AALP_AA8G224300, AALP_AA5G145000, AALP_AA8G449500, AALP_AA4G249700, AALP_AA6G281100, AALP_AA1G208200, AALP_AAs42393U000300, AALP_AA3G218500, AALP_AA4G154900, AALP_AA3G361600, AALP_AA4G087400, AALP_AA6G196100, AALP_AA6G280100, AALP_AA6G324000, AALP_AA8G511900, AALP_AA8G221500, AALP_AA8G150600, AALP_AA8G247900, AALP_AA2G075100, AALP_AA3G038700, AALP_AA8G141300, AALP_AA1G245800, AALP_AA1G207700, AALP_AA3G148500, AALP_AA6G039400,
AALP_AA2G227300, CYN, AALP_AA8G415400, AALP_AA6G313100, AALP_AA1G337800, AALP_AA2G145600, AALP_AA6G276000, AALP_AA8G220900, AALP_AA1G100100, AALP_AA8G056300, AALP_AA5G120900, AALP_AA5G116900, AALP_AA8G494000, AALP_AA3G109900, AALP_AA7G216000, AALP_AA3G260800, AALP_AA3G373200, AALP_AA4G169700, AALP_AA6G149100, AALP_AA1G176900, AALP_AA2G069200, AALP_AA2G207900, AALP_AA2G162800, AALP_AAs55026U000600, AALP_AA6G161800,
AALP_AA4G123600, AALP_AA5G127800, AALP_AA3G016500, AALP_AA5G193100, AALP_AA6G255500, AALP_AA3G133300, AALP_AAs67825U000100, AALP_AA8G051500, AALP_AA7G141100, AALP_AA4G076900, AALP_AA7G119200, AALP_AA6G059600, AALP_AA6G203500, AALP_AA3G062600, AALP_AA7G165400, AALP_AA8G337600, AALP_AA6G164900, AALP_AA1G020300, AALP_AA3G260500, AALP_AA1G136200, AALP_AA2G078700, AALP_AA3G040200, AALP_AAs44563U000100, AALP_AA6G138000, AALP_AA3G216500,
AALP_AA6G348700, AALP_AAs52895U000200, AALP_AA8G280300, AALP_AA7G092600, AALP_AA3G087000, AALP_AA8G303300, AALP_AA3G055900, AALP_AA1G223600, AALP_AA3G018700, AALP_AA8G160800, AALP_AA1G278700, AALP_AAs58682U000100, AALP_AA4G252200, AALP_AA5G288600, AALP_AA8G263700, AALP_AA2G131900, AALP_AA3G014400, AALP_AA6G034000, AALP_AA6G110000, AALP_AA7G137800, AALP_AA2G150700, AALP_AA3G069600, AALP_AA3G101700, AALP_AAs74079U000100, AALP_AA4G118900,
AALP_AA1G281600, AALP_AA5G283000, AALP_AA8G200100, AALP_AAs73797U000400, AALP_AA1G214500, AALP_AA8G369400, AALP_AA6G173400, AALP_AAs67532U000900, AALP_AA6G335600, AALP_AA4G097400, AALP_AA5G247400, AALP_AA1G224400, AALP_AAs69156U000100, AALP_AA2G194200, AALP_AA2G005500, AALP_AA8G290600, AALP_AA8G278800, AALP_AA4G144800, AALP_AA8G322100, AALP_AA7G266600, AALP_AA1G106500, AALP_AA2G132200, AALP_AA7G072600, AALP_AA7G050400, AALP_AA1G096000,
AALP_AA3G314400, AALP_AA1G173000, AALP_AA1G116700, AALP_AA2G090100, AALP_AA7G167600, AALP_AA1G288600, AALP_AA1G198900, AALP_AA5G116800, AALP_AA3G216600, AALP_AA3G130100, AALP_AA3G310700, AALP_AA8G301800, AALP_AA2G124500, AALP_AA3G250600, AALP_AA4G213700, AALP_AA2G095000, AALP_AA5G146600, AALP_AA5G208300, AALP_AA3G359700, AALP_AA7G086400, AALP_AA6G046500, AALP_AA4G040000, AALP_AAs59400U000500, AALP_AA8G028500, AALP_AA6G201600,
AALP_AA7G048700, AALP_AA3G133000, AALP_AA5G258200, AALP_AAs43596U000100, AALP_AA3G298100, AALP_AA4G249600, AALP_AA8G368200, AALP_AA3G122700, AALP_AA2G248200, AALP_AAs68488U000400, AALP_AA6G268200, AALP_AA5G127300, AALP_AA4G031400, AALP_AA5G167700, AALP_AA1G147400, AALP_AA3G223200, AALP_AA8G457000, AALP_AA4G078300, AALP_AA1G068400, AALP_AAs64068U000200, AALP_AA2G211100, AALP_AAs67432U000200, AALP_AA5G040900, AALP_AA8G203200, AALP_AAs56774U000100,
AALP_AA7G240400, AALP_AA8G431500, AALP_AA5G055000, AALP_AA5G222600, AALP_AA1G129500, AALP_AA4G099600, AALP_AA1G333100, AALP_AA3G351000, AALP_AA8G470700, AALP_AA5G136400, AALP_AA3G016800, AALP_AA7G036200, AALP_AA7G004800, AALP_AA4G219800, AALP_AA5G002900, AALP_AA6G089300, AALP_AA1G065000, AALP_AAs41788U000200, AALP_AAs39564U000100, AALP_AA6G067300, AALP_AA3G254500, AALP_AA3G009700, AALP_AA6G109700, AALP_AA3G035000, AALP_AA5G146400,
AALP_AA5G086400, AALP_AA5G158400, AALP_AA6G358100, AALP_AA3G029600, AALP_AA1G142600, AALP_AA3G027200, AALP_AA5G251700, AALP_AAs66747U002500, AALP_AA8G483700, AALP_AA6G000100, AALP_AA6G343800, AALP_AA2G225800, AALP_AA7G218200, AALP_AAs41143U000100, AALP_AA3G326400, AALP_AA6G077400, AALP_AAs44053U000200, AALP_AA2G049200, AALP_AA1G087200, AALP_AA8G012900, AALP_AA3G232900, AALP_AA5G132000, AALP_AA3G049200, AALP_AA3G015600, AALP_AA8G042700,
AALP_AA4G091900, AALP_AA2G077400, AALP_AA1G005000, AALP_AA5G001100, AALP_AA3G362900, AALP_AA1G266600, AALP_AA6G164200, AALP_AA4G259300, AALP_AA1G113100, AALP_AA7G211300, AALP_AA6G231700, AALP_AAs48252U001500, AALP_AA1G054700, AALP_AA1G233200, AALP_AA8G394500, AALP_AA8G289800, AALP_AA8G252700, AALP_AA1G219800, AALP_AA1G224600, AALP_AA6G160000, AALP_AA3G215100, AALP_AA4G021500, AALP_AA7G271400, AALP_AAs47914U000100, AALP_AA6G338800,
AALP_AA1G157300, AALP_AA4G240200, AALP_AA8G295100, AALP_AA6G097400, AALP_AA8G273100, AALP_AA1G139200, AALP_AA5G111400, AALP_AA7G050500, AALP_AA1G170600, AALP_AA5G134500, AALP_AA8G379700, AALP_AA4G166900, AALP_AA1G257700, AALP_AA6G341800, AALP_AA3G163500, AALP_AA3G343700, AALP_AA2G127200, AALP_AA1G140600, AALP_AA6G142500, AALP_AA5G097600, AALP_AA5G058600, AALP_AAs45079U000100, AALP_AA7G161600, AALP_AA6G090600, AALP_AA8G266400,
AALP_AA6G218500, AALP_AA5G259400, AALP_AA4G019000, AALP_AA8G389200, AALP_AA6G236500, AALP_AA3G069300, AALP_AA1G303300, AALP_AA8G096900, AALP_AA6G326700, AALP_AA1G290500, AALP_AA2G248600, AALP_AA7G172500, AALP_AA3G289000, AALP_AA3G235700, AALP_AA3G229700, AALP_AA7G239800, AALP_AA2G140300, AALP_AA1G023500, AALP_AAs74153U000100, AALP_AA3G141700, AALP_AA4G111600, AALP_AA5G188700, AALP_AA1G039800, AALP_AA3G334100, AALP_AA7G213100,
AALP_AA5G213400, AALP_AA1G338600, AALP_AA6G348400, AALP_AA8G127200, AALP_AA7G178800, AALP_AA3G009100, AALP_AA8G472300, AALP_AA8G214300, AALP_AA4G083200, AALP_AA5G132700, AALP_AA8G117200, AALP_AA2G183000, AALP_AA1G105700, AALP_AA7G043500, AALP_AA6G236700, AALP_AA4G148300, AALP_AA1G047800, AALP_AA2G028800, AALP_AA6G241000, AALP_AAs44809U000100, AALP_AA2G064900, AALP_AA7G045800, AALP_AA8G235700, AALP_AAs41607U000400, AALP_AA4G203600,
AALP_AA4G081900, AALP_AA3G007400, AALP_AA7G265200, AALP_AA3G239300, AALP_AA8G321200, AALP_AA6G178400, AALP_AA8G479900, AALP_AAs68488U000300, AALP_AA6G038000, AALP_AA4G172700, AALP_AA8G159300, AALP_AA4G032000, AALP_AA8G203100, AALP_AA2G153300, AALP_AA1G259700, AALP_AA8G230600, AALP_AA6G247300, AALP_AAs52100U000100, AALP_AA4G089400, AALP_AA3G031100, AALP_AA7G227700, AALP_AA8G340200, AALP_AA8G408700, AALP_AA2G257600, AALP_AAs63573U000300,
AALP_AAs41221U000100, AALP_AA4G017500, AALP_AA2G039100, AALP_AA8G193200, AALP_AA1G033300, AALP_AA4G002400, AALP_AA1G075400, AALP_AA4G130000, AALP_AA4G132600, AALP_AA7G209500, AALP_AA8G094500, AALP_AAs47265U000100, AALP_AA6G098000, AALP_AA1G031400, AALP_AA1G014900, AALP_AA3G078500, AALP_AA1G149900, AALP_AA8G400900, AALP_AA5G035300, AALP_AA3G196400, AALP_AA5G043100, AALP_AA8G431900, AALP_AAs39140U000900, AALP_AA2G197500, AALP_AA5G282000,
AALP_AA8G152400, AALP_AA7G144900, AALP_AA3G243800, AALP_AA3G238300, AALP_AA6G181200, AALP_AA6G006500, AALP_AA8G257000, AALP_AA3G081600, AALP_AA1G017600, AALP_AA1G343200, AALP_AA3G048100, AALP_AA5G104600, AALP_AAs50448U000400, AALP_AA6G321300, AALP_AA7G092200, AALP_AA7G005900, AALP_AA5G154600, AALP_AA8G019300, AALP_AA4G103100, AALP_AA7G195000, AALP_AAs47561U000500, AALP_AA2G153200, AALP_AA2G177300, AALP_AA7G159000, AALP_AA2G092100,
AALP_AA1G293500, AALP_AA5G124100, AALP_AAs59176U000100, AALP_AA8G060900, AALP_AA6G217500, AALP_AA1G088500, AALP_AA5G210400, AALP_AA2G154100, AALP_AA4G140100, AALP_AA6G079200, AALP_AA3G014300, AALP_AAs59509U000200, AALP_AA8G121900, AALP_AA3G110400, AALP_AA3G129400, AALP_AA6G234100, AALP_AA7G186800, AALP_AA3G119500, AALP_AA1G133700, AALP_AA3G085500, AALP_AA3G257900, AALP_AA7G149900, AALP_AA4G034500, AALP_AA8G360900, AALP_AA1G100400,
AALP_AA1G286500, AALP_AA5G024900, AALP_AA5G057400, AALP_AA8G003100, AALP_AA1G117200, AALP_AA2G134100, AALP_AA3G268500, AALP_AAs50688U000100, AALP_AA1G117100, AALP_AA8G243700, AALP_AA1G084500, AALP_AA8G091800, AALP_AA2G243000, AALP_AA8G490700, AALP_AA2G167000, AALP_AA1G201300, AALP_AA8G446500, AALP_AA3G074700, AALP_AA8G065000, AALP_AA2G052900, AALP_AAs58197U000200, AALP_AA3G084100, AALP_AAs60963U000100, AALP_AA2G044200, AALP_AA3G051300,
AALP_AA8G262100, AALP_AA3G028600, AALP_AA8G318400, AALP_AA8G078900, AALP_AA8G387000, AALP_AA6G183500, AALP_AA8G098000, AALP_AA4G075800, AALP_AAs39978U000100, AALP_AA8G027700, AALP_AA5G240500, AALP_AA1G268300, AALP_AA1G211200, AALP_AA1G261000, AALP_AA6G261500, AALP_AA8G253000, AALP_AA3G099800, AALP_AA8G261200, AALP_AAs63807U000100, AALP_AA8G073200, AALP_AA7G245900, AALP_AA8G481600, AALP_AA8G178600, AALP_AA6G168200, AALP_AA8G493600,
AALP_AA5G047200, AALP_AA8G338700, AALP_AA3G065600, AALP_AA1G321600, AALP_AA5G142300, AALP_AA8G510400, AALP_AA7G228100, AALP_AA6G290600, AALP_AA7G214400, AALP_AA2G137600, AALP_AAs73148U000200, AALP_AA8G057500, AALP_AA4G253100, AALP_AA2G055200, AALP_AA4G161700, AALP_AA2G121400, AALP_AA1G306600, AALP_AA4G163800, AALP_AA1G003400, AALP_AA3G227900, AALP_AA2G038300, AALP_AA2G030800, AALP_AA3G108700, AALP_AA3G079800, AALP_AA8G053900,
AALP_AA1G187200, AALP_AA1G027700, AALP_AA7G246900, AALP_AA8G280900, AALP_AA6G264000, AALP_AA8G037500, AALP_AA3G051800, AALP_AAs68488U000800, AALP_AA6G181300, AALP_AA8G307600, AALP_AA8G223500, AALP_AA8G517100, AALP_AA7G273200, AALP_AA4G167500, AALP_AA8G261400, AALP_AA2G189800, AALP_AA5G065400, AALP_AA8G330400, AALP_AA3G182500, AALP_AA6G276200, AALP_AA1G059600, AALP_AA2G206000, AALP_AA7G210800, AALP_AA4G240000, AALP_AA3G278900,
AALP_AA2G073000, AALP_AA8G398400, AALP_AA7G248800, AALP_AA5G041400, AALP_AA8G078300, AALP_AA3G063700, AALP_AA8G296200, AALP_AA6G076900, AALP_AA3G253400, AALP_AA8G295800, AALP_AA8G205300, AALP_AA5G078700, AALP_AA2G008000, AALP_AA1G098300, AALP_AAs75074U000100, AALP_AA3G364500, AALP_AA3G004800, AALP_AA7G129800, AALP_AA4G170500, AALP_AA8G083700, AALP_AA6G341100, AALP_AA8G471300, AALP_AA4G148600, AALP_AA3G106200, AALP_AA2G155000,
AALP_AA5G114400, AALP_AA8G418000, AALP_AA1G085800, AALP_AAs55270U000100, AALP_AA8G052200, AALP_AA2G062700, AALP_AA7G172200, AALP_AA8G420900, AALP_AA6G197700, AALP_AAs69773U000100, AALP_AA8G011100, AALP_AA5G203400, AALP_AA4G002500, AALP_AA7G257100, AALP_AA6G179400, AALP_AA8G159100, AALP_AA3G030500, AALP_AA8G067100, AALP_AA2G013600, AALP_AA3G072400, AALP_AAs70657U000100, AALP_AA7G122200, AALP_AAs44435U000100, AALP_AA2G201800, AALP_AA3G256400,
AALP_AA2G084500, AALP_AA6G304900, AALP_AA8G013700, AALP_AAs61898U000200, AALP_AA6G017800, AALP_AA8G516300, AALP_AA3G230900, AALP_AA5G134200, AALP_AA6G193000, AALP_AA3G115200, AALP_AA6G039900, AALP_AA7G204400, AALP_AA3G358900, AALP_AA2G130300, AALP_AA6G080800, AALP_AAs55531U000200, AALP_AA8G000400, AALP_AAs64066U000400, AALP_AA2G138800, AALP_AA8G263200, AALP_AA8G035900, AALP_AA3G232200, AALP_AA7G054600, AALP_AA4G046700, AALP_AA1G181700,
AALP_AA4G030500, AALP_AA2G183400, AALP_AA7G194800, AALP_AA4G204800, AALP_AAs66564U000100, AALP_AA6G019100, AALP_AA6G345200, AALP_AA1G041400, AALP_AA4G263500, AALP_AA7G141000, AALP_AA3G085100, AALP_AA3G222900, AALP_AA7G078900, AALP_AA4G061900, AALP_AA6G295600, AALP_AA7G208400, AALP_AAs53947U000100, AALP_AA4G166600, AALP_AA6G192300, AALP_AA3G162600, AALP_AA4G107000, AALP_AA3G258300, AALP_AAs50181U000100, AALP_AA2G147700, AALP_AA6G215200,
AALP_AA8G068900, AALP_AA3G232300, AALP_AA4G251900, AALP_AA5G124400, AALP_AA8G437500, AALP_AA3G363900, AALP_AA8G208100, AALP_AA7G012000, AALP_AA5G262200, AALP_AA2G208900, AALP_AA8G462500, AALP_AA3G124800, AALP_AA6G278000, AALP_AA7G124100, AALP_AA7G073700, AALP_AAs67487U000400, AALP_AA5G063100, AALP_AA8G496000, AALP_AA1G175900, AALP_AA8G248700, AALP_AA3G326600, AALP_AA8G040100, AALP_AA2G234500, AALP_AA1G082200, AALP_AA7G034000,
AALP_AA3G203700, AALP_AA5G179000, AALP_AA6G160300, AALP_AA8G022900, AALP_AA1G135200, AALP_AA8G468700, AALP_AA1G176000, AALP_AA3G212700, AALP_AA1G076700, AALP_AA4G244200, AALP_AA2G238000, AALP_AA5G048400, AALP_AA1G284800, AALP_AA6G186700, AALP_AA5G258000, AALP_AA8G205000, AALP_AA7G061000, AALP_AA1G119700, AALP_AA3G285500, AALP_AA8G363000, AALP_AA2G009200, AALP_AA4G063300, AALP_AA8G299400, AALP_AA4G201100, AALP_AAs67696U000500,
AALP_AA2G239100, AALP_AAs73871U000100, AALP_AA2G208600, AALP_AA8G375400, AALP_AA4G113800, AALP_AA2G229700, AALP_AA2G071600, AALP_AA6G106600, AALP_AA3G046300, AALP_AA6G292400, AALP_AAs51733U000100, AALP_AA5G042200, AALP_AAs58349U000100, AALP_AA8G160200, AALP_AA3G279400, AALP_AA8G320700, AALP_AA5G242900, AALP_AA3G110600, AALP_AA2G138900, AALP_AAs61025U000100, AALP_AAs65317U000100, AALP_AA5G262700, AALP_AA4G229700, AALP_AA6G274000, AALP_AA7G123600,
AALP_AA4G094100, AALP_AA8G480100, AALP_AA3G219700, AALP_AA6G192200, AALP_AA8G054000, AALP_AA3G140300, AALP_AAs44920U000200, AALP_AA6G062100, AALP_AA8G284300, AALP_AA2G030200, AALP_AA4G241000, AALP_AA8G107600, AALP_AA2G154200, AALP_AA3G010100, AALP_AA5G231300, AALP_AA8G254500, AALP_AA8G169700, AALP_AA5G104800, AALP_AA7G174600, AALP_AA6G217800, AALP_AA7G075400, AALP_AA1G342100, AALP_AA3G006300, AALP_AA2G251300, AALP_AA6G192400,
AALP_AA5G094900, AALP_AA7G038800, AALP_AA3G250200, AALP_AA3G213400, AALP_AA2G006400, AALP_AA8G196900, AALP_AA8G192600, AALP_AA6G297400, AALP_AA8G284400, AALP_AA3G133500, AALP_AA2G190900, AALP_AA5G195800, AALP_AA4G068200, AALP_AA1G153200, AALP_AA3G343300, AALP_AAs53641U000100, AALP_AA7G122900, AALP_AA7G173000, AALP_AA8G257700, AALP_AA5G268700, AALP_AA7G143200, AALP_AA8G362600, AALP_AA3G137900, AALP_AA8G324000, AALP_AA4G146000
